Pathway: Calcium signaling pathway - Eumetopias jubatus (Steller sea lion)
KEGG pathway eju04020
Organism: Eumetopias jubatus (Steller sea lion) (Eukaryotes > Animals > Mammals > Carnivora)
Genes are placed on KEGG's reference pathway by orthology. The organism may not use every step.
Class: Environmental Information Processing > Signal transduction

Interactions and regulation (reference wiring, genes placed by orthology)
  Key: -> activation, -| inhibition, => induced expression, =| repressed expression, --- binding, -+- dissociation, ..> indirect effect, -/- lost interaction, ... state change.
  SLC8A2/SLC8A3/SLC8A1 is linked to Sodium cation and Calcium cation (relation type not given)
  Calcium cation is linked to PLCD4/PLCD3/PLCD1 and MCU (relation type not given)
  PLCD4/PLCD3/PLCD1 is linked to ITPR1/ITPR2/ITPR3 via D-myo-Inositol 1,4,5-trisphosphate
  PLCD4/PLCD3/PLCD1 is linked to PRKCA group (PRKCA, PRKCB, PRKCG, 114202995 [PRKCB], 114202996 [PRKCB]) via Diacylglycerol
  ITPR1/ITPR2/ITPR3 is linked to Calcium cation (relation type not given)
  PRKCA group is linked to Calcium cation (relation type not given)
  CHRM1 group (CHRM1, CHRM3, CHRM5, ADRB1, ADRB2, ADRB3, DRD1, HRH2, HTR4, HTR5A, HTR6, HTR7, ADORA2A, ADORA2B, DRD5, 114207221 [HTR5]) -> GNAS/GNAL/114197962 [GNAS]
  GNAS/GNAL/114197962 [GNAS] -> ADCY1 group (ADCY1, ADCY2, ADCY3, ADCY4, ADCY7, ADCY8, ADCY9, 114202960 [ADCY7])
  ADCY1 group is linked to PRKACA/PRKACB via 3',5'-Cyclic AMP
  PRKACA/PRKACB -| PLN (phosphorylation)
  PLN -| ATP2A3 group (ATP2A3, ATP2A1, ATP2A2, 114203441 [ATP2A])
  ATP2A3 group is linked to Calcium cation (relation type not given)
  ATP2B3 group (ATP2B3, ATP2B2, ATP2B1, ATP2B4) is linked to Calcium cation (relation type not given)
  STIM1/STIM2 -> ORAI1/ORAI2/ORAI3
  ORAI1/ORAI2/ORAI3 is linked to Calcium cation (relation type not given)
  SLN group (SLN, MRLN, CUNH4orf3, ERLN) -| ATP2A3 group
  The complex of VDAC1/VDAC2/VDAC3 + PPIF + SLC25A5 group (SLC25A5, SLC25A4, SLC25A31, SLC25A6) is linked to Calcium cation (relation type not given)
  TNNC1/TNNC2 is linked to Calcium cation (relation type not given)
  CACNA1C group (CACNA1C, CACNA1D, CACNA1F, CACNA1S) is linked to Calcium cation (relation type not given)
  CACNA1C group -> RYR1/RYR2/RYR3
  RYR1/RYR2/RYR3 is linked to Calcium cation (relation type not given)
  CACNA1A/CACNA1B/CACNA1E is linked to Calcium cation (relation type not given)
  CACNA1G/CACNA1H/CACNA1I is linked to Calcium cation (relation type not given)
  CHRNA7 group (CHRNA7, GRIN1, GRIN2A, GRIN2B, GRIN2C, GRIN2D, GRIN3A, GRIN3B, P2RX1, P2RX2, P2RX3, P2RX4, P2RX5, P2RX6, P2RX7) is linked to Calcium cation (relation type not given)
  HRC --- TRDN
  HRC --- ATP2A3 group
  PHKG1 group (PHKG1, PHKG2, PHKB, PHKA1, PHKA2) --- CALM3 group (CALM3, CALM1, CALML4, CALM2, CALML6, 114197118 [CALM], 114209406 [CALM], 114217752 [CALM], 114217770 [CALM], 114218775 [CALM])
  CALM3 group -> MYLK3 group (MYLK3, MYLK, MYLK2, MYLK4); PDE1C group (PDE1C, PDE1A, PDE1B, 114202970 [PDE1]); ADCY1/ADCY3/ADCY8
  CALM3 group is linked to Calcium cation (relation type not given)
  CALM3 group --- NOS1/NOS2/NOS3
  PPP3CA group (PPP3CA, PPP3CB, PPP3CC, PPP3R2, PPP3R1) --- CALM3 group
  PPP3CA group -> NFATC1 group (NFATC1, NFATC2, NFATC3, NFATC4); TFEB (dephosphorylation)
  CAMK1 group (CAMK1, CAMK1D, CAMK1G, CAMK2B, CAMK2A, CAMK2G, CAMK2D, CAMK4, 114203638 [CAMK1], 114211871 [CAMK2]) --- CALM3 group
  EGF group (EGF, TGFA, PDGFB, PDGFC, PDGFD, FGF1, FGF2, FGF10, FGF8, FGF20, FGF7, FGF16, FGF18, FGF9, FGF17, FGF4, FGF3, FGF6, FGF5, FGF21, FGF23, VEGFA, VEGFB, VEGFC, VEGFD, NGF, HGF, MST1, GDNF) -> EGFR group (EGFR, ERBB2, ERBB3, ERBB4, PDGFRA, PDGFRB, FGFR1, FGFR2, FGFR3, FGFR4, FLT1, FLT4, KDR, NTRK1, NTRK2, NTRK3, MET, MST1R, RET)
  EGFR group -> PLCG1/PLCG2
  PLCG1/PLCG2 is linked to ITPR1/ITPR2/ITPR3 via D-myo-Inositol 1,4,5-trisphosphate
  PLCG1/PLCG2 is linked to PRKCA group via Diacylglycerol
  F2R group (F2R, BDKRB1, BDKRB2, CHRM1, CHRM2, CHRM3, ADRA1A, ADRA1B, ADRA1D, HRH1, HTR2C, HTR2B, HTR2A, AGTR1, GRPR, CCKAR, CCKBR, CXCR4, EDNRA, EDNRB, NTSR1, TACR1, TACR2, TACR3, AVPR1A, AVPR1B, OXTR, LHCGR, PTGER1, PTGER3, PTGFR, TBXA2R, PTAFR, TRHR, LTB4R2, CYSLTR1, CYSLTR2, GRM1, GRM5, 114223153 [TRHR]) -> GNAQ group (GNAQ, GNA11, GNA14, GNA15)
  GNAQ group -> PLCB1 group (PLCB1, PLCB4, PLCB3, PLCB2)
  PLCB1 group is linked to ITPR1/ITPR2/ITPR3 via D-myo-Inositol 1,4,5-trisphosphate
  PLCB1 group is linked to PRKCA group via Diacylglycerol
  PLCE1 is linked to ITPR1/ITPR2/ITPR3 via D-myo-Inositol 1,4,5-trisphosphate
  PLCE1 is linked to PRKCA group via Diacylglycerol
  PLCE1 is linked to 3',5'-Cyclic AMP (relation type not given)
  PLCZ1 is linked to ITPR1/ITPR2/ITPR3 via D-myo-Inositol 1,4,5-trisphosphate
  PLCZ1 is linked to PRKCA group via Diacylglycerol
  CASQ1/CASQ2 --- the complex of TRDN + ASPH + RYR1/RYR2/RYR3
  PTK2B is linked to Calcium cation (relation type not given)
  CD38 is linked to RYR1/RYR2/RYR3 via Cyclic ADP-ribose
  CD38 is linked to ATP and NADH (relation type not given)
  CD38 is linked to TPCN1/TPCN2 via Nicotinic acid adenine dinucleotide phosphate
  TPCN1/TPCN2 is linked to Calcium cation (relation type not given)
  SPHK2/SPHK1 is linked to Sphingosine 1-phosphate (relation type not given)
  1-Phosphatidyl-1D-myo-inositol 3,5-bisphosphate is linked to TPCN1/TPCN2 and MCOLN1/MCOLN2/MCOLN3 (relation type not given)
  MCOLN1/MCOLN2/MCOLN3 is linked to Calcium cation (relation type not given)
  ITPKC group (ITPKC, ITPKA, ITPKB, 114202782 [ITPK]) is linked to Calcium cation (relation type not given)

Genes
  ASPH (114214147): aspartyl/asparaginyl beta-hydroxylase [K00476; EC 1.14.11.16]
  PHKG1 (114214357): phosphorylase b kinase gamma catalytic chain, skeletal muscle/heart isoform [K00871; EC 2.7.11.19]
  PHKG2 (114214412): phosphorylase b kinase gamma catalytic chain, liver/testis isoform [K00871; EC 2.7.11.19]
  MYLK3 (114199360): myosin light chain kinase 3 [K00907; EC 2.7.11.18]
  MYLK (114199417): myosin light chain kinase, smooth muscle isoform X1 [K00907; EC 2.7.11.18]
  MYLK2 (114220792): myosin light chain kinase 2, skeletal/cardiac muscle [K00907; EC 2.7.11.18]
  MYLK4 (114223891): myosin light chain kinase family member 4 [K00907; EC 2.7.11.18]
  ITPKC (114202462): inositol-trisphosphate 3-kinase C [K00911; EC 2.7.1.127]
  ITPKA (114202776): inositol-trisphosphate 3-kinase A [K00911; EC 2.7.1.127]
  114202782: inositol-trisphosphate 3-kinase A [K00911; EC 2.7.1.127]
  ITPKB (114215530): inositol-trisphosphate 3-kinase B isoform X1 [K00911; EC 2.7.1.127]
  PLCG1 (114223136): 1-phosphatidylinositol 4,5-bisphosphate phosphodiesterase gamma-1 isoform X1 [K01116; EC 3.1.4.11]
  CD38 (114196716): ADP-ribosyl cyclase/cyclic ADP-ribose hydrolase 1 [K01242; EC 3.2.2.6, 2.4.99.20]
  CALM3 (114197096): calmodulin-3 [K02183]
  114197118: calmodulin-like [K02183]
  CALM1 (114204978): calmodulin-1 [K02183]
  CALML4 (114206437): calmodulin-like protein 4 isoform X1 [K02183]
  114209406: calmodulin-like [K02183]
  CALM2 (114209774): calmodulin-2 [K02183]
  CALML6 (114213217): calmodulin-like protein 6 [K02183]
  114217752: calmodulin-like [K02183]
  114217770: LOW QUALITY PROTEIN: calmodulin-like protein 3 [K02183]
  114218775: calmodulin-like [K02183]
  NGF (114207847): beta-nerve growth factor [K02582]
  PRKCA (114196710): protein kinase C alpha type [K02677; EC 2.7.11.13]
  NTRK1 (114198649): high affinity nerve growth factor receptor isoform X1 [K03176; EC 2.7.10.1]
  F2R (114217620): proteinase-activated receptor 1 [K03914]
  BDKRB1 (114209011): B1 bradykinin receptor [K03915]
  BDKRB2 (114210163): B2 bradykinin receptor [K03916]
  CHRM1 (114220475): muscarinic acetylcholine receptor M1 [K04129]
  CHRM2 (114211755): muscarinic acetylcholine receptor M2 [K04130]
  CHRM3 (114210235): muscarinic acetylcholine receptor M3 [K04131]
  CHRM5 (114221456): muscarinic acetylcholine receptor M5 [K04133]
  ADRA1A (114217513): adrenergic receptor alpha-1A [K04135]
  ADRA1B (114211957): adrenergic receptor alpha-1B [K04136]
  ADRA1D (114220837): adrenergic receptor alpha-1D [K04137]
  ADRB1 (114223091): adrenergic receptor beta-1 [K04141]
  ADRB2 (114211881): adrenergic receptor beta-2 [K04142]
  ADRB3 (114202245): adrenergic receptor beta-3 [K04143]
  DRD1 (114208554): D(1A) dopamine receptor [K04144]
  HRH1 (114207594): histamine H1 receptor [K04149]
  HRH2 (114208555): histamine receptor H2 [K04150]
  HTR2C (114201420): 5-hydroxytryptamine receptor 2C isoform X1 [K04157]
  HTR2B (114210831): 5-hydroxytryptamine receptor 2B [K04157]
  HTR2A (114212766): 5-hydroxytryptamine receptor 2A [K04157]
  HTR4 (114211981): 5-hydroxytryptamine receptor 4 [K04160]
  HTR5A (114197978): 5-hydroxytryptamine receptor 5 [K04161]
  114207221: 5-hydroxytryptamine receptor 5 [K04161]
  HTR6 (114213118): 5-hydroxytryptamine receptor 6 [K04162]
  HTR7 (114205412): 5-hydroxytryptamine receptor 7 [K04163]
  AGTR1 (114209124): type-1 angiotensin II receptor [K04166]
  GRPR (114200434): gastrin-releasing peptide receptor [K04169]
  CXCR4 (114207323): C-X-C chemokine receptor type 4 isoform X1 [K04189]
  CCKAR (114198557): cholecystokinin A receptor [K04194]
  CCKBR (114219350): cholecystokinin B receptor [K04195]
  EDNRA (114225554): endothelin receptor type A [K04197]
  EDNRB (114211545): endothelin receptor type B [K04198]
  NTSR1 (114199274): neurotensin receptor 1 [K04211]
  TACR1 (114218945): tachykinin receptor 1 [K04222]
  TACR2 (114214216): tachykinin receptor 2 [K04223]
  TACR3 (114199338): tachykinin receptor 3 [K04224]
  AVPR1A (114215054): arginine vasopressin receptor 1A [K04226]
  AVPR1B (114221869): arginine vasopressin receptor 1B [K04227]
  OXTR (114207805): oxytocin receptor [K04229]
  LHCGR (114209838): lutropin-choriogonadotropic hormone receptor [K04248]
  PTGER1 (114197647): prostaglandin E receptor 1 [K04258]
  PTGER3 (114208497): prostaglandin E receptor 3 [K04260]
  PTGFR (114208506): prostaglandin F receptor [K04262]
  TBXA2R (114226145): thromboxane A2 receptor [K04264]
  ADORA2A (114201480): adenosine receptor A2a [K04266]
  ADORA2B (114198224): adenosine receptor A2b [K04267]
  PTAFR (114216964): platelet-activating factor receptor [K04279]
  114223153: thyrotropin-releasing hormone receptor [K04282]
  TRHR (114223528): thyrotropin-releasing hormone receptor [K04282]
  LTB4R2 (114217806): leukotriene B4 receptor 2 [K04297]
  CYSLTR1 (114207390): cysteinyl leukotriene receptor 1 [K04322]
  CYSLTR2 (114212574): cysteinyl leukotriene receptor 2 [K04323]
  CACNA1A (114197735): voltage-dependent calcium channel P/Q type alpha-1A [K04344]
  PRKACA (114197723): cAMP-dependent protein kinase catalytic subunit alpha isoform X1 [K04345; EC 2.7.11.11]
  PRKACB (114208397): cAMP-dependent protein kinase catalytic subunit beta isoform X1 [K04345; EC 2.7.11.11]
  PPP3CA (114201320): serine/threonine-protein phosphatase 2B catalytic subunit alpha isoform isoform X1 [K04348; EC 3.1.3.16]
  PPP3CB (114214123): serine/threonine-protein phosphatase 2B catalytic subunit beta isoform isoform X1 [K04348; EC 3.1.3.16]
  PPP3CC (114217489): serine/threonine-protein phosphatase 2B catalytic subunit gamma isoform isoform X1 [K04348; EC 3.1.3.16]
  EGF (114222658): pro-epidermal growth factor [K04357]
  FGF10 (114204716): fibroblast growth factor 10 [K04358]
  FGF8 (114205469): LOW QUALITY PROTEIN: fibroblast growth factor 8 [K04358]
  FGF20 (114206065): fibroblast growth factor 20 [K04358]
  FGF7 (114206423): fibroblast growth factor 7 isoform X1 [K04358]
  FGF16 (114207437): fibroblast growth factor 16 [K04358]
  FGF18 (114208721): fibroblast growth factor 18 [K04358]
  FGF9 (114211863): fibroblast growth factor 9 [K04358]
  FGF17 (114217539): fibroblast growth factor 17 isoform X1 [K04358]
  FGF4 (114220212): fibroblast growth factor 4 [K04358]
  FGF3 (114220243): fibroblast growth factor 3 [K04358]
  FGF6 (114222474): fibroblast growth factor 6 [K04358]
  FGF5 (114224933): fibroblast growth factor 5 isoform X1 [K04358]
  NTRK2 (114223345): BDNF/NT-3 growth factors receptor isoform X1 [K04360; EC 2.7.10.1]
  EGFR (114213645): epidermal growth factor receptor isoform X1 [K04361; EC 2.7.10.1]
  FGFR1 (114224838): fibroblast growth factor receptor 1 isoform X1 [K04362; EC 2.7.10.1]
  PDGFRA (114206758): platelet-derived growth factor receptor alpha [K04363; EC 2.7.10.1]
  NFATC1 (114202451): nuclear factor of activated T-cells, cytoplasmic 1 isoform X1 [K04446]
  CAMK2B (114202281): calcium/calmodulin-dependent protein kinase type II subunit beta [K04515; EC 2.7.11.17]
  114211871: calcium/calmodulin-dependent protein kinase type II subunit alpha-like [K04515; EC 2.7.11.17]
  CAMK2A (114211898): calcium/calmodulin-dependent protein kinase type II subunit alpha isoform X1 [K04515; EC 2.7.11.17]
  CAMK2G (114214078): calcium/calmodulin-dependent protein kinase type II subunit gamma isoform X1 [K04515; EC 2.7.11.17]
  CAMK2D (114222643): calcium/calmodulin-dependent protein kinase type II subunit delta isoform X1 [K04515; EC 2.7.11.17]
  GRM1 (114209321): metabotropic glutamate receptor 1 isoform X1 [K04603]
  GRM5 (114199712): metabotropic glutamate receptor 5 [K04604]
  GNAS (114197913): guanine nucleotide-binding protein G(s) subunit alpha isoforms XLas isoform X1 [K04632]
  114197962: neuroendocrine secretory protein 55 [K04632]
  GNAL (114198071): guanine nucleotide-binding protein G(olf) subunit alpha isoform X1 [K04633]
  GNAQ (114198742): guanine nucleotide-binding protein G(q) subunit alpha [K04634]
  GNA11 (114226318): guanine nucleotide-binding protein subunit alpha-11 [K04635]
  GNA14 (114198743): guanine nucleotide-binding protein subunit alpha-14 [K04636]
  GNA15 (114226230): guanine nucleotide-binding protein subunit alpha-15 [K04637]
  SPHK2 (114199498): sphingosine kinase 2 [K04718; EC 2.7.1.91]
  SPHK1 (114216219): sphingosine kinase 1 isoform X1 [K04718; EC 2.7.1.91]
  CHRNA7 (114223843): nicotinic acetylcholine receptor alpha-7 [K04809]
  CACNA1B (114201734): voltage-dependent N-type calcium channel subunit alpha-1B [K04849]
  CACNA1C (114222521): voltage-dependent L-type calcium channel subunit alpha-1C isoform X1 [K04850]
  CACNA1D (114225091): voltage-dependent L-type calcium channel subunit alpha-1D isoform X1 [K04851]
  CACNA1E (114222859): voltage-dependent calcium channel R type alpha-1E [K04852]
  CACNA1F (114216787): voltage-dependent L-type calcium channel subunit alpha-1F isoform X1 [K04853]
  CACNA1G (114202826): voltage-dependent T-type calcium channel subunit alpha-1G isoform X1 [K04854]
  CACNA1H (114215745): voltage-dependent calcium channel T type alpha-1H [K04855]
  CACNA1I (114218522): voltage-dependent calcium channel T type alpha-1I [K04856]
  CACNA1S (114221937): voltage-dependent L-type calcium channel subunit alpha-1S [K04857]
  ITPR1 (114207665): inositol 1,4,5-trisphosphate receptor type 1 isoform X1 [K04958]
  ITPR2 (114216613): inositol 1,4,5-trisphosphate receptor type 2 [K04959]
  ITPR3 (114222155): inositol 1,4,5-trisphosphate receptor type 3 isoform X1 [K04960]
  RYR1 (114198938): ryanodine receptor 1 [K04961]
  RYR2 (114210255): ryanodine receptor 2 [K04962]
  RYR3 (114221310): ryanodine receptor 3 [K04963]
  MCOLN1 (114200870): mucolipin-1 isoform X1 [K04992]
  MCOLN2 (114208482): mucolipin 2 [K04993]
  MCOLN3 (114208412): mucolipin 3 [K04994]
  ERBB2 (114198487): receptor tyrosine-protein kinase erbB-2 [K05083; EC 2.7.10.1]
  ERBB3 (114215065): receptor tyrosine-protein kinase erbB-3 isoform X1 [K05084; EC 2.7.10.1]
  ERBB4 (114215947): receptor tyrosine-protein kinase erbB-4 [K05085; EC 2.7.10.1]
  PDGFRB (114211916): platelet-derived growth factor receptor beta isoform X1 [K05089; EC 2.7.10.1]
  FGFR2 (114223046): fibroblast growth factor receptor 2 [K05093; EC 2.7.10.1]
  FGFR3 (114196996): fibroblast growth factor receptor 3 isoform X1 [K05094; EC 2.7.10.1]
  FGFR4 (114208656): fibroblast growth factor receptor 4 [K05095; EC 2.7.10.1]
  FLT1 (114211921): vascular endothelial growth factor receptor 1 [K05096; EC 2.7.10.1]
  FLT4 (114201213): vascular endothelial growth factor receptor 3 [K05097; EC 2.7.10.1]
  KDR (114206757): vascular endothelial growth factor receptor 2 [K05098; EC 2.7.10.1]
  MET (114210625): hepatocyte growth factor receptor [K05099; EC 2.7.10.1]
  MST1R (114225100): macrophage-stimulating protein receptor isoform X1 [K05100; EC 2.7.10.1]
  NTRK3 (114223284): NT-3 growth factor receptor isoform X1 [K05101; EC 2.7.10.1]
  RET (114205290): proto-oncogene tyrosine-protein kinase receptor Ret [K05126; EC 2.7.10.1]
  GRIN1 (114201744): glutamate receptor ionotropic, NMDA 1 isoform X1 [K05208]
  GRIN2A (114219938): glutamate receptor ionotropic, NMDA 2A [K05209]
  GRIN2B (114221701): LOW QUALITY PROTEIN: glutamate receptor ionotropic, NMDA 2B [K05210]
  GRIN2C (114216269): glutamate receptor ionotropic, NMDA 2C isoform X1 [K05211]
  GRIN2D (114197198): glutamate receptor ionotropic, NMDA 2D [K05212]
  GRIN3A (114213551): glutamate receptor ionotropic, NMDA 3A isoform X1 [K05213]
  GRIN3B (114226323): LOW QUALITY PROTEIN: glutamate receptor ionotropic, NMDA 3B [K05214]
  P2RX1 (114202297): P2X purinoceptor 1 [K05215]
  P2RX2 (114202375): P2X purinoceptor 2 [K05216]
  P2RX3 (114215299): P2X purinoceptor 3 [K05217]
  P2RX4 (114219019): P2X purinoceptor 4 [K05218]
  P2RX5 (114202293): P2X purinoceptor 5 [K05219]
  P2RX7 (114219017): P2X purinoceptor 7 [K05220]
  P2RX6 (114201970): P2X purinoceptor 6 [K05221]
  VEGFA (114204633): vascular endothelial growth factor A [K05448]
  VEGFC (114206170): vascular endothelial growth factor C [K05449]
  VEGFD (114218047): vascular endothelial growth factor D [K05449]
  PDGFC (114210145): platelet-derived growth factor C isoform X1 [K05450]
  PDGFD (114211231): platelet-derived growth factor D isoform X1 [K05450]
  GDNF (114204709): glial cell line-derived neurotrophic factor isoform X1 [K05452]
  HGF (114221299): hepatocyte growth factor isoform X1 [K05460]
  DRD5 (114198447): dopamine receptor D5 [K05840]
  SLC8A2 (114197144): solute carrier family 8 (sodium/calcium exchanger) [K05849]
  SLC8A3 (114206836): solute carrier family 8 (sodium/calcium exchanger) [K05849]
  SLC8A1 (114219586): solute carrier family 8 (sodium/calcium exchanger) [K05849]
  ATP2B3 (114201591): plasma membrane calcium-transporting ATPase 3 isoform X1 [K05850; EC 7.2.2.10]
  ATP2B2 (114207817): plasma membrane calcium-transporting ATPase 2 [K05850; EC 7.2.2.10]
  ATP2B1 (114210949): plasma membrane calcium-transporting ATPase 1 isoform X1 [K05850; EC 7.2.2.10]
  ATP2B4 (114222012): plasma membrane calcium-transporting ATPase 4 isoform X1 [K05850; EC 7.2.2.10]
  PLN (114219482): phospholamban [K05852]
  ATP2A3 (114202296): sarcoplasmic/endoplasmic reticulum calcium ATPase 3 isoform X1 [K05853; EC 7.2.2.10]
  ATP2A1 (114203432): sarcoplasmic/endoplasmic reticulum calcium ATPase 1 isoform X1 [K05853; EC 7.2.2.10]
  114203441: sarcoplasmic/endoplasmic reticulum calcium ATPase 1 isoform X1 [K05853; EC 7.2.2.10]
  ATP2A2 (114219069): sarcoplasmic/endoplasmic reticulum calcium ATPase 2 [K05853; EC 7.2.2.10]
  PLCD4 (114200146): 1-phosphatidylinositol 4,5-bisphosphate phosphodiesterase delta-4 [K05857; EC 3.1.4.11]
  PLCD3 (114200570): 1-phosphatidylinositol 4,5-bisphosphate phosphodiesterase delta-3 [K05857; EC 3.1.4.11]
  PLCD1 (114212307): 1-phosphatidylinositol 4,5-bisphosphate phosphodiesterase delta-1 isoform X1 [K05857; EC 3.1.4.11]
  PLCB1 (114216386): 1-phosphatidylinositol 4,5-bisphosphate phosphodiesterase beta-1 [K05858; EC 3.1.4.11]
  PLCB4 (114216392): 1-phosphatidylinositol 4,5-bisphosphate phosphodiesterase beta-4 isoform X1 [K05858; EC 3.1.4.11]
  PLCB3 (114220426): 1-phosphatidylinositol 4,5-bisphosphate phosphodiesterase beta-3 [K05858; EC 3.1.4.11]
  PLCB2 (114221305): 1-phosphatidylinositol 4,5-bisphosphate phosphodiesterase beta-2 [K05858; EC 3.1.4.11]
  PLCG2 (114202334): 1-phosphatidylinositol 4,5-bisphosphate phosphodiesterase gamma-2 isoform X1 [K05859; EC 3.1.4.11]
  PLCE1 (114205325): 1-phosphatidylinositol 4,5-bisphosphate phosphodiesterase epsilon-1 isoform X1 [K05860; EC 3.1.4.11]
  PLCZ1 (114221599): LOW QUALITY PROTEIN: 1-phosphatidylinositol 4,5-bisphosphate phosphodiesterase zeta-1 [K05861; EC 3.1.4.11]
  VDAC1 (114209486): voltage-dependent anion-selective channel protein 1 isoform X1 [K05862]
  SLC25A5 (114196999): ADP/ATP translocase 2 [K05863]
  SLC25A4 (114206185): ADP/ATP translocase 1 [K05863]
  SLC25A31 (114208278): ADP/ATP translocase 4 [K05863]
  SLC25A6 (114218042): ADP/ATP translocase 3 [K05863]
  TNNC1 (114225049): troponin C, slow skeletal and cardiac muscles [K05865]
  CAMK4 (114208735): calcium/calmodulin-dependent protein kinase type IV isoform X1 [K05869; EC 2.7.11.17]
  PTK2B (114217420): protein-tyrosine kinase 2-beta isoform X1 [K05871; EC 2.7.10.2]
  PPP3R2 (114213552): calcineurin subunit B type 2 [K06268]
  PPP3R1 (114218910): calcineurin subunit B type 1 [K06268]
  PHKB (114199371): phosphorylase b kinase regulatory subunit beta [K07190]
  PHKA1 (114207484): phosphorylase b kinase regulatory subunit alpha, skeletal muscle isoform isoform X1 [K07190]
  PHKA2 (114223602): phosphorylase b kinase regulatory subunit alpha, liver isoform isoform X1 [K07190]
  ADCY1 (114213699): adenylate cyclase type 1 [K08041; EC 4.6.1.1]
  ADCY2 (114223681): adenylate cyclase type 2 [K08042; EC 4.6.1.1]
  ADCY3 (114205853): adenylate cyclase type 3 [K08043; EC 4.6.1.1]
  ADCY4 (114217911): adenylate cyclase type 4 [K08044; EC 4.6.1.1]
  114202960: adenylate cyclase type 7 [K08047; EC 4.6.1.1]
  ADCY7 (114202963): adenylate cyclase type 7 [K08047; EC 4.6.1.1]
  ADCY8 (114211178): adenylate cyclase type 8 [K08048; EC 4.6.1.1]
  ADCY9 (114219898): adenylate cyclase type 9 isoform X1 [K08049; EC 4.6.1.1]
  TGFA (114218919): protransforming growth factor alpha isoform X1 [K08774]
  114203638: ribosomal protein S6 kinase alpha-3-like [K08794; EC 2.7.11.17]
  CAMK1 (114207710): calcium/calmodulin-dependent protein kinase type 1 isoform X1 [K08794; EC 2.7.11.17]
  CAMK1D (114217709): calcium/calmodulin-dependent protein kinase type 1D isoform X1 [K08794; EC 2.7.11.17]
  CAMK1G (114225953): calcium/calmodulin-dependent protein kinase type 1G [K08794; EC 2.7.11.17]
  PPIF (114214213): peptidyl-prolyl cis-trans isomerase F, mitochondrial [K09565; EC 5.2.1.8]
  TNNC2 (114223181): troponin C, skeletal muscle [K12042]
  NOS1 (114219124): nitric oxide synthase, brain isoform X1 [K13240; EC 1.14.13.39]
  NOS2 (114214012): nitric oxide synthase, inducible isoform X1 [K13241; EC 1.14.13.39]
  NOS3 (114198019): nitric oxide synthase, endothelial isoform X1 [K13242; EC 1.14.13.39]
  114202970: calcium/calmodulin-dependent 3',5'-cyclic nucleotide phosphodiesterase 1C [K13755; EC 3.1.4.17]
  PDE1C (114202971): calcium/calmodulin-dependent 3',5'-cyclic nucleotide phosphodiesterase 1C [K13755; EC 3.1.4.17]
  PDE1A (114224741): calcium/calmodulin-dependent 3',5'-cyclic nucleotide phosphodiesterase 1A isoform X1 [K13755; EC 3.1.4.17]
  PDE1B (114225818): calcium/calmodulin-dependent 3',5'-cyclic nucleotide phosphodiesterase 1B [K13755; EC 3.1.4.17]
  TPCN2 (114220216): two pore calcium channel protein 2 [K14077]
  VDAC2 (114214136): voltage-dependent anion-selective channel protein 2 [K15040]
  VDAC3 (114224842): voltage-dependent anion-selective channel protein 3 [K15041]
  TFEB (114204668): transcription factor EB [K15590]
  ORAI1 (114219084): calcium release-activated calcium channel protein 1 [K16056]
  ORAI2 (114214263): protein orai-2 isoform X1 [K16057]
  ORAI3 (114214334): protein orai-3 [K16058]
  STIM1 (114218773): stromal interaction molecule 1 isoform X1 [K16059]
  VEGFB (114220332): vascular endothelial growth factor B isoform X1 [K16858]
  TPCN1 (114219214): two pore calcium channel protein 1 [K16896]
  NFATC2 (114225505): nuclear factor of activated T-cells, cytoplasmic 2 isoform X1 [K17332]
  NFATC3 (114198925): nuclear factor of activated T-cells, cytoplasmic 3 isoform X1 [K17333]
  NFATC4 (114217989): nuclear factor of activated T-cells, cytoplasmic 4 [K17334]
  PDGFB (114218415): platelet-derived growth factor subunit B isoform X1 [K17386]
  STIM2 (114197182): stromal interaction molecule 2 [K18196]
  FGF1 (114200671): fibroblast growth factor 1 isoform X1 [K18496]
  FGF2 (114208195): LOW QUALITY PROTEIN: fibroblast growth factor 2 [K18497]
  PRKCB (114198767): protein kinase C beta type isoform X1 [K19662; EC 2.7.11.13]
  114202995: protein kinase C alpha type-like [K19662; EC 2.7.11.13]
  114202996: protein kinase C alpha type-like [K19662; EC 2.7.11.13]
  PRKCG (114201798): protein kinase C gamma type isoform X1 [K19663; EC 2.7.11.13]
  MCU (114214165): calcium uniporter protein, mitochondrial [K20858]
  FGF23 (114222470): fibroblast growth factor 23 [K22428]
  FGF21 (114199485): fibroblast growth factor 21 [K22429]
  SLN (114211351): sarcolipin [K22642]
  MRLN (114224731): myoregulin [K22643]
  MST1 (114224995): hepatocyte growth factor-like protein [K23441]
  CASQ2 (114208015): calsequestrin 2 [K23445]
  TRDN (114219500): triadin [K23449]
  HRC (114199642): sarcoplasmic reticulum histidine-rich calcium-binding protein [K23450]
  CASQ1 (114199107): calsequestrin 1 [K23468]
  CUNH4orf3 (114205737): another-regulin [K26467]
  ERLN (114216166): endoregulin [K26468]
